A KEGG organism pathway
Organism: Cavia porcellus (domestic guinea pig) (Eukaryotes > Animals > Mammals > Rodents)
Derived from the reference map by orthology, which does not show that the pathway is active here.

Interactions and regulation (reference wiring, genes placed by orthology)
- Key: -> activation, -| inhibition, => induced expression, =| repressed expression, --- binding, -+- dissociation, ..> indirect effect, -/- lost interaction, ... state change.
- Ptpn1/Ptpn11/Ptprf -| Insr
- Ptpn1/Ptpn11/Ptprf -| Irs1 (dephosphorylation)
- Insr -> Irs1 (phosphorylation)
- Irs1 -> Pik3cd group (Pik3cd, Pik3cb, Pik3ca, Pik3r1, Pik3r2, Pik3r3)
- Pik3cd group -> Prkcz
- Ins -> Rps6ka3 group (Rps6ka3, Rps6ka1, Rps6ka2, Rps6ka6) (indirect effect)
- Ins -> Insr
- Rps6ka3 group -> Ppp1ca group (Ppp1ca, Ppp1cc, Ppp1cb, Ppp1r3a, Ppp1r3d, Ppp1r3b, Ppp1r3e, Ppp1r3c) (phosphorylation)
- Ppp1ca group -> Gys2/Gys1 (dephosphorylation)
- Gys2/Gys1 -> Starch
- Prkcb -| Insr (phosphorylation)
- Mtor -> Rps6kb2/Rps6kb1 (phosphorylation)
- Rps6kb2/Rps6kb1 -| Irs1 (phosphorylation)
- Gsk3b -| Gys2/Gys1 (phosphorylation)
- Trib3 -| Akt1/Akt2/Akt3
- Prkaa2 group (Prkaa2, Prkaa1, Prkab1, Prkab2, Prkag2, Prkag1, Prkag3) -| Acacb (phosphorylation)
- Malonyl-CoA -| Cpt1b
- N-Acylsphingosine -> Prkcq/Prkcb/Prkcd; Ptpa
- Prkcq/Prkcb/Prkcd -| Irs1 (phosphorylation)
- Ptpa -| Akt1/Akt2/Akt3 (dephosphorylation)
- Ins -> Nr1h3/Nr1h2; Srebf1 (indirect effect)
- Irs1 -> Pik3cd group
- Nr1h3/Nr1h2 -> Srebf1 (indirect effect)
- Srebf1 => Acacb
- Ppp1ca group -| Pygl/Pygm/Pygb (dephosphorylation, indirect effect)
- Pygl/Pygm/Pygb -> D-Glucose (indirect effect)
- D-Fructose ..> Ppargc1b
- D-Fructose -> Mlx/Mlxip/Mlxipl (indirect effect)
- Ppargc1b -> Srebf1; Mlx/Mlxip/Mlxipl
- Mlx/Mlxip/Mlxipl => Acacb
- D-Glucose ..> Ptpa
- Ptpa -> Mlx/Mlxip/Mlxipl (dephosphorylation)
- Ppargc1a -> Ppara
- Ppara -> Trib3
- Foxo1 => Pck2/Pck1; G6pc1/G6pc3/G6pc2
- G6pc1/G6pc3/G6pc2 -> D-Glucose (indirect effect)
- Pck2/Pck1 -> D-Glucose (indirect effect)
- Malonyl-CoA -| Cpt1a
- Diacylglycerol -> Prkce; Ikbkb
- Prkce -> Mapk9/Mapk10/Mapk8
- Prkce -| Insr (phosphorylation)
- Insr -> Ogt (phosphorylation)
- Irs1 -> Pik3cd group (phosphorylation)
- Pik3cd group -> Phosphatidylinositol-3,4,5-trisphosphate
- Phosphatidylinositol-3,4,5-trisphosphate -> Pdpk1
- Pdpk1 -> Akt1/Akt2/Akt3 (phosphorylation)
- Akt1/Akt2/Akt3 -> Nos3 (phosphorylation)
- Akt1/Akt2/Akt3 -| Gsk3b; Foxo1 (phosphorylation)
- Nos3 -> Nitric oxide
- Gys2/Gys1 glycosylates Ogt
- Gys2/Gys1 -> (Gal)3 (GlcNAc)4 (Man)3
- Ogt -| Irs1; Pik3cd group; Pdpk1; Akt1/Akt2/Akt3 (glycosylation)
- Ogt glycosylates Nos3, Gsk3b, Nr1h3/Nr1h2 and Mlx/Mlxip/Mlxipl
- Pten -| Phosphatidylinositol-3,4,5-trisphosphate (dephosphorylation)
- Oga -| Ogt (indirect effect)
- Il6 -> Stat3 (indirect effect)
- Stat3 => Socs3
- Socs3 -| Irs1 (indirect effect)
- Nitric oxide -| Irs1
- Tnf -> Tnfrsf1a
- Tnfrsf1a -> Mapk9/Mapk10/Mapk8; Ikbkb (indirect effect)
- Ikbkb phosphorylates Nfkbia
- Ikbkb -| Irs1 (phosphorylation)
- Nfkbia -+- Nfkb1/Rela
- Nfkb1/Rela -> Nos3 (indirect effect)
- Nfkb1/Rela => Il6; Tnf
- Nos3 -> Nitric oxide (indirect effect)
- Mapk9/Mapk10/Mapk8 -| Irs1 (phosphorylation)
- Socs3 ..> Srebf1
- Socs3 -| Irs1
- Ogt glycosylates Crtc2 and Foxo1
- Crtc2 -> Creb1 group (Creb1, Creb3l2, Creb3l3, Creb3l4, Creb3, Creb3l1, Creb5)
- Creb1 group -> Ppargc1a (indirect effect)
- Ppargc1a -> Ogt

Genes
- Pygl (100721433): glycogen phosphorylase, liver form [K00688; EC 2.4.1.1]
- Pygm (100722429): glycogen phosphorylase, muscle form [K00688; EC 2.4.1.1]
- Pygb (100730114): glycogen phosphorylase, brain form [K00688; EC 2.4.1.1]
- Gys2 (100720245): glycogen [starch] synthase, liver [K00693; EC 2.4.1.11]
- Gys1 (100730435): glycogen [starch] synthase, muscle isoform X1 [K00693; EC 2.4.1.11]
- Gfpt2 (100714983): glutamine--fructose-6-phosphate aminotransferase [isomerizing] 2 [K00820; EC 2.6.1.16]
- Gfpt1 (100728229): glutamine--fructose-6-phosphate aminotransferase [isomerizing] 1 isoform X2 [K00820; EC 2.6.1.16]
- Pik3cd (100720622): phosphatidylinositol 4,5-bisphosphate 3-kinase catalytic subunit delta isoform isoform X1 [K00922; EC 2.7.1.153]
- Pik3cb (100727986): phosphatidylinositol 4,5-bisphosphate 3-kinase catalytic subunit beta isoform [K00922; EC 2.7.1.153]
- Pik3ca (100735084): LOW QUALITY PROTEIN: phosphatidylinositol 4,5-bisphosphate 3-kinase catalytic subunit alpha isoform [K00922; EC 2.7.1.153]
- G6pc1 (100720420): glucose-6-phosphatase isoform X1 [K01084; EC 3.1.3.9]
- G6pc3 (100723248): glucose-6-phosphatase 3 isoform X1 [K01084; EC 3.1.3.9]
- G6pc2 (100736161): glucose-6-phosphatase 2 isoform X1 [K01084; EC 3.1.3.9]
- Pten (100723659): phosphatidylinositol 3,4,5-trisphosphate 3-phosphatase and dual-specificity protein phosphatase PTEN [K01110; EC 3.1.3.16, 3.1.3.48, 3.1.3.67]
- Pck2 (100715252): phosphoenolpyruvate carboxykinase [GTP], mitochondrial isoform X2 [K01596; EC 4.1.1.32]
- Pck1 (100724258): phosphoenolpyruvate carboxykinase, cytosolic [GTP] [K01596; EC 4.1.1.32]
- Acacb (100728089): acetyl-CoA carboxylase 2 isoform X1 [K01946; EC 6.4.1.2, 6.3.4.14, 2.1.3.15]
- Nfkb1 (100730075): nuclear factor NF-kappa-B p105 subunit isoform X1 [K02580]
- Pik3r1 (100730242): LOW QUALITY PROTEIN: phosphatidylinositol 3-kinase regulatory subunit alpha [K02649]
- Pik3r2 (100734044): phosphatidylinositol 3-kinase regulatory subunit beta [K02649]
- Pik3r3 (100734206): phosphatidylinositol 3-kinase regulatory subunit gamma isoform X1 [K02649]
- Gsk3b (100714392): glycogen synthase kinase-3 beta isoform X2 [K03083; EC 2.7.11.26]
- Tnf (100135630): tumor necrosis factor [K03156]
- Tnfrsf1a (100713890): tumor necrosis factor receptor superfamily member 1A isoform X3 [K03158]
- Rps6ka3 (100721226): ribosomal protein S6 kinase alpha-3 isoform X3 [K04373; EC 2.7.11.1]
- Rps6ka1 (100728619): ribosomal protein S6 kinase alpha-1 isoform X1 [K04373; EC 2.7.11.1]
- Rps6ka2 (100729439): ribosomal protein S6 kinase alpha-2 isoform X2 [K04373; EC 2.7.11.1]
- Rps6ka6 (100731385): LOW QUALITY PROTEIN: ribosomal protein S6 kinase alpha-6 [K04373; EC 2.7.11.1]
- Mapk9 (100714249): mitogen-activated protein kinase 9 isoform X2 [K04440; EC 2.7.11.24]
- Mapk10 (100718766): mitogen-activated protein kinase 10 [K04440; EC 2.7.11.24]
- Mapk8 (100722333): mitogen-activated protein kinase 8 isoform X2 [K04440; EC 2.7.11.24]
- Akt1 (100714724): RAC-alpha serine/threonine-protein kinase [K04456; EC 2.7.11.1]
- Akt2 (100719925): RAC-beta serine/threonine-protein kinase [K04456; EC 2.7.11.1]
- Akt3 (100724315): LOW QUALITY PROTEIN: RAC-gamma serine/threonine-protein kinase [K04456; EC 2.7.11.1]
- Ins (100379579): insulin precursor [K04526]
- Insr (100718484): insulin receptor isoform X1 [K04527; EC 2.7.10.1]
- Rps6kb2 (100722430): ribosomal protein S6 kinase beta-2 isoform X1 [K04688; EC 2.7.11.1]
- Rps6kb1 (100727216): LOW QUALITY PROTEIN: ribosomal protein S6 kinase beta-1 [K04688; EC 2.7.11.1]
- Stat3 (100717084): signal transducer and activator of transcription 3 isoform X3 [K04692]
- Socs3 (100725088): suppressor of cytokine signaling 3 [K04696]
- Nfkbia (100723189): NF-kappa-B inhibitor alpha [K04734]
- Rela (100724366): transcription factor p65 isoform X1 [K04735]
- Il6 (106027696): interleukin-6 [K05405]
- Ptprf (100720106): receptor-type tyrosine-protein phosphatase F isoform X5 [K05695; EC 3.1.3.48]
- Ptpn1 (100730699): tyrosine-protein phosphatase non-receptor type 1 isoform X1 [K05696; EC 3.1.3.48]
- Creb1 (100727326): cyclic AMP-responsive element-binding protein 1 isoform X2 [K05870]
- Prkcd (100726624): protein kinase C delta type [K06068; EC 2.7.11.13]
- Cd36 (100730182): platelet glycoprotein 4 [K06259]
- Ppp1ca (100721697): serine/threonine-protein phosphatase PP1-alpha catalytic subunit [K06269; EC 3.1.3.16]
- Ppp1cc (100728198): serine/threonine-protein phosphatase PP1-gamma catalytic subunit [K06269; EC 3.1.3.16]
- Ppp1cb (100730372): serine/threonine-protein phosphatase PP1-beta catalytic subunit [K06269; EC 3.1.3.16]
- Pdpk1 (100735138): 3-phosphoinositide-dependent protein kinase 1 [K06276; EC 2.7.11.1]
- Ppp1r3a (100717021): protein phosphatase 1 regulatory subunit 3A [K07189]
- Ppp1r3d (100721027): protein phosphatase 1 regulatory subunit 3D [K07189]
- Ppp1r3b (100728853): protein phosphatase 1 regulatory subunit 3B [K07189]
- Ppp1r3e (100729282): protein phosphatase 1 regulatory subunit 3E [K07189]
- Ppp1r3c (100733645): protein phosphatase 1 regulatory subunit 3C [K07189]
- Slc2a4 (100716624): solute carrier family 2, facilitated glucose transporter member 4 [K07191]
- Srebf1 (100731641): sterol regulatory element-binding protein 1 isoform X1 [K07197]
- Prkaa2 (100713170): 5'-AMP-activated protein kinase catalytic subunit alpha-2 isoform X1 [K07198; EC 2.7.11.31]
- Prkaa1 (100714483): 5'-AMP-activated protein kinase catalytic subunit alpha-1 [K07198; EC 2.7.11.31]
- Prkab1 (100719458): 5'-AMP-activated protein kinase, regulatory beta subunit [K07199]
- Prkab2 (100728100): 5'-AMP-activated protein kinase, regulatory beta subunit [K07199]
- Prkag2 (100715315): 5'-AMP-activated protein kinase, regulatory gamma subunit [K07200]
- Prkag1 (100716757): 5'-AMP-activated protein kinase, regulatory gamma subunit [K07200]
- Prkag3 (100724729): 5'-AMP-activated protein kinase, regulatory gamma subunit [K07200]
- Foxo1 (100720649): forkhead box protein O1 [K07201]
- Ppargc1a (100721512): alpha peroxisome proliferator-activated receptor gamma coactivator 1-alpha [K07202]
- Mtor (100724938): serine/threonine-protein kinase mTOR [K07203; EC 2.7.11.1]
- Ikbkb (100724538): inhibitor of nuclear factor kappa-B kinase subunit beta isoform X1 [K07209; EC 2.7.11.10]
- Ptpn11 (100732797): LOW QUALITY PROTEIN: tyrosine-protein phosphatase non-receptor type 11 [K07293; EC 3.1.3.48]
- Ppara (100135604): peroxisome proliferator-activated receptor alpha [K07294]
- Slc2a1 (100715554): solute carrier family 2, facilitated glucose transporter member 1 [K07299]
- Slc2a2 (100733937): solute carrier family 2, facilitated glucose transporter member 2 [K07593]
- Nr1h2 (100719951): oxysterols receptor LXR-beta isoform X1 [K08535]
- Nr1h3 (100725013): oxysterols receptor LXR-alpha [K08536]
- Slc27a4 (100715699): long-chain fatty acid transport protein 4 [K08745; EC 6.2.1.-]
- Slc27a1 (100734692): long-chain fatty acid transport protein 1 [K08745; EC 6.2.1.-]
- Slc27a2 (100719516): very long-chain acyl-CoA synthetase [K08746; EC 6.2.1.-, 6.2.1.3]
- Slc27a5 (100717817): bile acyl-CoA synthetase isoform X1 [K08748; EC 6.2.1.7]
- Slc27a6 (100714054): long-chain fatty acid transport protein 6 [K08749]
- Cpt1a (100728420): carnitine O-palmitoyltransferase 1, liver isoform [K08765; EC 2.3.1.21]
- Slc27a3 (100726583): long-chain fatty acid transport protein 3 isoform X1 [K08772; EC 6.2.1.-]
- Creb5 (100719318): cyclic AMP-responsive element-binding protein 5 [K09047]
- Creb3l2 (100713963): cyclic AMP-responsive element-binding protein 3-like protein 2 [K09048]
- Creb3l3 (100728649): cyclic AMP-responsive element-binding protein 3-like protein 3 isoform X5 [K09048]
- Creb3l4 (100729390): cyclic AMP-responsive element-binding protein 3-like protein 4 [K09048]
- Creb3 (100731200): cyclic AMP-responsive element-binding protein 3 [K09048]
- Creb3l1 (100734327): cyclic AMP-responsive element-binding protein 3-like protein 1 [K09048]
- Mlx (100718663): max-like protein X isoform X1 [K09113]
- Mlxip (100724992): MLX-interacting protein isoform X4 [K09113]
- Mlxipl (100730636): carbohydrate-responsive element-binding protein isoform X3 [K09113]
- Ogt (100728617): UDP-N-acetylglucosamine--peptide N-acetylglucosaminyltransferase 110 kDa subunit isoform X2 [K09667; EC 2.4.1.255]
- Agt (100724950): angiotensinogen [K09821]
- Nos3 (100135577): nitric oxide synthase, endothelial [K13242; EC 1.14.13.39]
- Oga (100721083): LOW QUALITY PROTEIN: protein O-GlcNAcase [K15719; EC 3.2.1.169, 2.3.1.48]
- Irs1 (100716939): insulin receptor substrate 1 [K16172]
- Crtc2 (100727423): CREB-regulated transcription coactivator 2 [K16333]
- Ptpa (100735746): serine\/threonine-protein phosphatase 2A activator [K17605]
- Tbc1d4 (100730955): LOW QUALITY PROTEIN: TBC1 domain family member 4 [K17902]
- Ppargc1b (100724789): peroxisome proliferator-activated receptor gamma coactivator 1-beta [K17962]
- Prkce (100721814): protein kinase C epsilon type [K18050; EC 2.7.11.13]
- Prkcq (100726308): protein kinase C theta type [K18052; EC 2.7.11.13]
- Prkcz (100734946): protein kinase C zeta type isoform X1 [K18952; EC 2.7.11.13]
- Trib3 (100712861): LOW QUALITY PROTEIN: tribbles homolog 3 [K19518]
- Cpt1b (100717974): carnitine O-palmitoyltransferase 1, muscle isoform [K19523; EC 2.3.1.21]
- Prkcb (100717697): protein kinase C beta type [K19662; EC 2.7.11.13]

This pathway is Insulin resistance - Cavia porcellus (domestic guinea pig).
KEGG pathway cpoc04931
Class: Human Diseases > Endocrine and metabolic disease

Insulin resistance is a condition where cells become resistant to the effects of insulin. It is often found in people with health disorders, including obesity, type 2 diabetes mellitus, non-alcoholic fatty liver disease, and cardiovascular diseases. In this diagram multiple mechanisms underlying insulin resistance are shown: (a) increased phosphorylation of IRS (insulin receptor substrate) protein through serine/threonine kinases, such as JNK1 and IKKB, and protein kinase C, (b) increased IRS-1 proteasome degradation via mTOR signaling pathway, (c) decreased activation of signaling molecules including PI3K and AKT, (d) increase in activity of phosphatases including PTPs, PTEN, and PP2A. Regulatory actions such as oxidative stress, mitochondrial dysfunction, accumulation of intracellular lipid derivatives (diacylglycrol and ceramides), and inflammation (via IL-6 and TNFA) contribute to these mechanisms. Consequently, insulin resistance causes reduced GLUT4 translocation, resulting in glucose takeup and glycogen synthesis in skeletal muscle as well as increased hepatic gluconeogenesis and decreased glycogen synthesis in liver. At the bottom of the diagram, interplay between O-GlcNAcylation and serine/threonine phosphorylation is shown. Studies suggested that elevated O-GlcNAc level was correlated to high glucose-induced insulin resistance. Donor UDP-GlcNAc is induced through hexosamine biosynthesis pathway and added to proteins by O-GlcNAc transferase. Elevation of O-GlcNAc modification alters phosphorylation and function of key insulin signaling proteins including IRS-1, PI3K, PDK1, Akt and other transcription factor and cofactors, resulting in the attenuation of insulin signaling cascade.
